Salvage Pathways of Pyrimidine Deoxyribonucleotides (SMP0478913)

Organism: Neisseria elongata subsp. glycolytica ATCC 29315
Category: Metabolite Pathway / Metabolic
Propagated by homology from SMP0002073

Proteins:
MFS transporter; Adenylosuccinate lyase; PurB

Genes in the diagram:
NELON_01525, NEIELOOT_02905

Compounds and other labels in the diagram:
5-Thymidylic acid; Adenosine diphosphate; Adenosine triphosphate; Ammonium; Deoxycytidine; Deoxyribose 1-phosphate; Deoxyuridine; Hydrogen Ion; Magnesium; Phosphate; Protein; Thymidine; Thymine; Uracil; Water

Description:
The pathway begins with the introduction of deoxycytidine into the cytosol, either through a nupG symporter or a nupC symporter. Once inside it is deaminated when reacting with a water molecule, a hydrogen ion and a deoxycytidine deaminase resulting in the release of an ammonium and a deoxyuridine. Deoxyuridine can also be imported through a nupG symporter or a nupC symporter. Deoxyuridine can react with an ATP through a deoxyuridine kinase resulting in the release of a ADP , a hydrogen ion and a dUMP. Deoxyuridine can also react with a phosphate through a uracil phosphorylase resulting in the release of a uracil and a deoxy-alpha-D-ribose 1-phosphate. This compound in turn reacts with a thymine through a thymidine phosphorylase resulting in the release of a phosphate and a thymidine. Thymidine in turn reacts with an ATP through a thymidine kinase resulting in a release of an ADP, a hydrogen ion and a dTMP